Pathway: beta-Lactam resistance - Nitrospira tepida
KEGG pathway nti01501
Organism: Nitrospira tepida (Prokaryotes > Bacteria > Nitrospirota > Nitrospira)
Genes are placed on KEGG's reference pathway by orthology. The organism may not use every step.
Class: Human Diseases > Drug resistance: antimicrobial

Interactions and regulation (reference wiring, genes placed by orthology)
  Key: -> activation, -| inhibition, => induced expression, =| repressed expression, --- binding, -+- dissociation, ..> indirect effect, -/- lost interaction, ... state change.
  beta-Lactam antibiotics -| DNFV4_03717 [mrcA]/DNFV4_03957 [mrcA]; DNFV4_01312 [mrdA]; DNFV4_01024 [ftsI]; the complex of DNFV4_00737 [acrB] group (DNFV4_00737 [acrB], DNFV4_00049 [acrB], DNFV4_00152 [acrB], DNFV4_00195 [acrB]) + DNFV4_00736 [acrA] group (DNFV4_00736 [acrA], DNFV4_02509 [acrA], DNFV4_00048 [acrA], DNFV4_00151 [acrA], DNFV4_00194 [acrA]) + DNFV4_01963 [tolC] group (DNFV4_01963 [tolC], DNFV4_03278 [tolC], DNFV4_02507 [oprM], DNFV4_00196 [oprM])
  beta-Lactam antibiotics -> DNFV4_02351 [ampG] (indirect effect)
  DNFV4_02351 [ampG] -> DNFV4_00416 [nagZ] (indirect effect)

Genes
  DNFV4_02351: muropeptide:H(+) symporter [K08218]
  DNFV4_00416: Beta-hexosaminidase [K01207; EC 3.2.1.52]
  DNFV4_00736: putative Multidrug efflux transporter, membrane fusion protein [K03585]
  DNFV4_02509: Efflux RND transporter periplasmic adaptor subunit [K03585]
  DNFV4_00048: RND efflux system, membrane fusion protein [K03585]
  DNFV4_00151: Efflux RND transporter periplasmic adaptor subunit [K03585]
  DNFV4_00194: Efflux RND transporter periplasmic adaptor subunit [K03585]
  DNFV4_00737: putative Multidrug efflux transporter [K18138]
  DNFV4_00049: multidrug efflux pump RND permease AcrB [K18138]
  DNFV4_00152: Multidrug efflux system protein [K18138]
  DNFV4_00195: multidrug efflux pump RND permease AcrB [K18138]
  DNFV4_02507: RND efflux system, outer membrane factor lipoprotein [K18139]
  DNFV4_00196: Transporter [K18139]
  DNFV4_01963: putative outer membrane protein TolC [K12340]
  DNFV4_03278: putative Outer membrane efflux protein [K12340]
  DNFV4_03717: Multimodular transpeptidase-transglycosylase [K05366; EC 2.4.99.28, 3.4.16.4]
  DNFV4_03957: Multimodular transpeptidase-transglycosylase [K05366; EC 2.4.99.28, 3.4.16.4]
  DNFV4_01312: Penicillin-binding protein 2 [K05515; EC 3.4.16.4]
  DNFV4_01024: Cell division protein FtsI (Peptidoglycan synthetase) [K03587; EC 3.4.16.4]
